Organism: Ziziphus jujuba. Proteins placed by automatic annotation (unreviewed entries).

Sub-pathway: dUMP from dCTP (dUTP route)
Step 2 of 2: dUTP diphosphatase (EC 3.6.1.23). Genes: LOC107420240 (A0A6P3ZTI9), LOC107420239 (A0A6P4A954)
  dUTP + H2O = dUMP + diphosphate + H(+) [RHEA:10248]

Pathway: dUMP biosynthesis (pyrimidine metabolism) in Ziziphus jujuba.
